Multi-process regulation > RAM (Regulation of Ace2 and Morphogenesis) signalling > protein kinase component (SIK1)
Aquilegia oxysepala, MapMan bin assignment (PLAZA 5.0)

Identifier: 27.12.3
Parent bin: Multi-process regulation > RAM (Regulation of Ace2 and Morphogenesis) signalling

Genes assigned to this bin (1):
- Aqoxy3G03651
